Organism: Eucalyptus grandis
Source: MapMan bin assignment (PLAZA 5.0)

PGR5-PGRL1 complex (2):
LOC104441821, LOC104414439

MapMan bin: Photosynthesis > photophosphorylation > cyclic electron flow
Identifier: 1.1.6
Parent bin: Photosynthesis > photophosphorylation
Child terms with annotated genes: Photosynthesis > photophosphorylation > cyclic electron flow > PGR5-PGRL1 complex (2)
